Protein lipoylation via exogenous pathway in Haemonchus placei

Class: Protein modification. Proteins placed by automatic annotation (unreviewed entries).

Other members. Genes: HPLM_LOCUS14209 (A0A0N4WRT6)
